Organism: Homo sapiens

Predicted complexes listed under this subunit:
SLC2A3, WDR73, [this subunit] [hu.MAP3]
SLC2A3, [this subunit] [hu.MAP2, hu.MAP3]

Subunit: SLC2A14